Organism: Populus trichocarpa
Source: PlantGSEA

Genes (1):
Potri.001G030700

Gene set: KEGG_DNA-DIRECTED_RNA_POLYMERASE_I_SUBUNIT_RPA2
DNA-directed RNA polymerase I subunit RPA2
